Selenocysteinyl-tRNA(Sec) biosynthesis in Clostridium niameyense

Class: Aminoacyl-tRNA biosynthesis. Proteins placed by automatic annotation (unreviewed entries).

Sub-pathway: L-seryl-tRNA(Sec) from L-serine and tRNA(Sec)
Step 1 of 1: serine--tRNA ligase (EC 6.1.1.11). Genes: serS (FDF74_12580, A0A6M0RDV0)
  tRNA(Ser) + L-serine + ATP = L-seryl-tRNA(Ser) + AMP + diphosphate + H(+) [RHEA:12292]
  tRNA(Sec) + L-serine + ATP = L-seryl-tRNA(Sec) + AMP + diphosphate + H(+) [RHEA:42580]

Sub-pathway: selenocysteinyl-tRNA(Sec) from L-seryl-tRNA(Sec) (bacterial route)
Step 1 of 1: L-seryl-tRNA(Sec) selenium transferase (EC 2.9.1.1). Genes: selA (FDF74_00510, A0A6M0R7D0)
  L-seryl-tRNA(Sec) + selenophosphate + H(+) = L-selenocysteinyl-tRNA(Sec) + phosphate [RHEA:22728]
